Mycolic acid biosynthesis - Skermanella rosea
KEGG pathway sroe00074
Organism: Skermanella rosea (Prokaryotes > Bacteria > Alphaproteobacteria > Skermanella)
Projected from a reference pathway through KEGG orthologs, so not all of it need apply to this organism.
Class: Metabolism > Lipid metabolism

Reactions
Malonyl-CoA + Acyl-carrier protein => Malonyl-[acyl-carrier protein]. Malonyl-CoA + Acyl-carrier protein <=> CoA + Malonyl-[acyl-carrier protein] (R01626, EC 2.3.1.39). Catalysed by [acyl-carrier-protein] S-malonyltransferase: fabD (JL101_007400).
Apo-[acyl-carrier protein] => Acyl-carrier protein. CoA + Apo-[acyl-carrier protein] <=> Adenosine 3',5'-bisphosphate + Acyl-carrier protein (R01625, EC 2.7.8.7). Catalysed by holo-[acyl-carrier protein] synthase: acpS (JL101_014085).
